RNA biosynthesis > transcriptional regulation > transcription factor (HUA2)
Actinidia chinensis, MapMan bin assignment (PLAZA 5.0)

Identifier: 15.5.47
Parent bin: RNA biosynthesis > transcriptional regulation

Genes assigned to this bin (3):
- Actinidia04097
- Actinidia04324
- Actinidia24325
